A KEGG organism pathway
Organism: Corynebacterium renale (Prokaryotes > Bacteria > Actinomycetota > Corynebacterium)
Genes are placed on KEGG's reference pathway by orthology. The organism may not use every step.

Genes:
NCTC7448_00105: tRNA-Met [K14230]
NCTC7448_01194: tRNA-Met [K14230]
NCTC7448_01421: tRNA-Met [K14230]
dnaK (NCTC7448_00552): molecular chaperone DnaK [K04043]
GroEL (NCTC7448_00465): chaperonin GroEL [K04077; EC 5.6.1.7]
groEL (NCTC7448_01301): chaperonin GroEL [K04077; EC 5.6.1.7]

This pathway is Integrated stress response (ISR) signaling pathway - Corynebacterium renale.
KEGG pathway crl04156
Class: Cellular Processes > Cell growth and death
